Organism: Bipolaris maydis ATCC 48331. Proteins placed by automatic annotation (unreviewed entries).

Sub-pathway: phosphatidylglycerol from CDP-diacylglycerol
Step 1 of 2: CDP-diacylglycerol--glycerol-3-phosphate 1-phosphatidyltransferase (EC 2.7.8.5). Genes: COCC4DRAFT_174553 (N4X7K1)
  a CDP-1,2-diacyl-sn-glycerol + sn-glycerol 3-phosphate = a 1,2-diacyl-sn-glycero-3-phospho-(1'-sn-glycero-3'-phosphate) + CMP + H(+) [RHEA:12593]

Pathway: phosphatidylglycerol biosynthesis (phospholipid metabolism) in Bipolaris maydis ATCC 48331.
